L-valine biosynthesis in Mycobacterium nonchromogenicum

Class: Amino-acid biosynthesis. Proteins placed by automatic annotation (unreviewed entries).

Sub-pathway: L-valine from pyruvate
Step 1 of 4: acetolactate synthase (EC 2.2.1.6). Genes: AWC18_10960 (A0A1X1ZBJ8), AWC18_10965 (A0A1X1ZBR7), AWC18_10605 (A0A1X1ZD31), AWC18_06900 (A0A1X1ZGP7), AWC18_01835 (A0A1X1ZQ06)
  2 pyruvate + H(+) = (2S)-2-acetolactate + CO2 [RHEA:25249]
Step 2 of 4: ketol-acid reductoisomerase (NADP(+)) (EC 1.1.1.86); ketol-acid reductoisomerase [NAD(P)(+)] (EC 1.1.1.383). Genes: ilvC (AWC18_10955, A0A1X1ZB79)
  (2R)-2,3-dihydroxy-3-methylbutanoate + NADP(+) = (2S)-2-acetolactate + NADPH + H(+) [RHEA:22068]
  (2R,3R)-2,3-dihydroxy-3-methylpentanoate + NADP(+) = (S)-2-ethyl-2-hydroxy-3-oxobutanoate + NADPH + H(+) [RHEA:13493]
Step 3 of 4: dihydroxy-acid dehydratase (EC 4.2.1.9). Genes: ilvD (AWC18_13390, A0A1X1Z947)
  (2R)-2,3-dihydroxy-3-methylbutanoate = 3-methyl-2-oxobutanoate + H2O [RHEA:24809]
  (2R,3R)-2,3-dihydroxy-3-methylpentanoate = (S)-3-methyl-2-oxopentanoate + H2O [RHEA:27694]
Step 4 of 4: branched-chain-amino-acid transaminase (EC 2.6.1.42). Genes: AWC18_01695 (A0A1X1ZR83)
  L-leucine + 2-oxoglutarate = 4-methyl-2-oxopentanoate + L-glutamate [RHEA:18321]
  L-isoleucine + 2-oxoglutarate = (S)-3-methyl-2-oxopentanoate + L-glutamate [RHEA:24801]
  L-valine + 2-oxoglutarate = 3-methyl-2-oxobutanoate + L-glutamate [RHEA:24813]
